Organism: Rattus norvegicus (translated from human by orthology)
Evidence: text mining, prediction, high-throughput screens or automatic expansion of pathway diagrams; not curated as such by hand

Text-mined or predicted regulation:
Tp53 (Cellular tumor antigen p53) regulates transcription of [this gene product] [PAZAR, DoRothEA confidence D; PMID 21394211]
Transcription factors without a cited paper, each regulates transcription of [this gene product]: A0A0G2K331, A0A8I5ZJF5, Snapc4 [ReMap, DoRothEA confidence D]; A0A8I5ZMQ8, A6IHU9, Egr1, Esr1, Fos, Foxa1, Gata2, Gata3, Hnf4a, Tfap2c, Zfp263 [PAZAR, DoRothEA confidence D]; E2f4 [JASPAR, PAZAR, DoRothEA confidence C]

Target: Slc30a1
Identifier: Q62720
Protein name: Proton-coupled zinc antiporter SLC30A1